Gut microbiome atlas model msp_1282: genome-scale metabolic model of unclassified Oscillibacter (metagenomic species pangenome msp_1282)
An automatically built model of a metagenomic species pangenome from the Human Gut Microbiome Atlas. It has no gene rules.

The model has 922 reactions, 1009 metabolites and 0 genes. Metabolites by compartment: cytosol 885, boundary 123, extracellularC 1.
The model file names no subsystems; reactions are grouped by the subsystem or pathway that their identifiers have in BiGG, VMH, KEGG or MetaCyc, so a group may be only a fragment of its pathway.

Subsystems (reactions, genes):
- Reactions with no subsystem: 239, 0
- Transport: 134, 0
- Exchange and demand reactions: 116, 0
- Purine metabolism: 41, 0
- Cysteine and methionine metabolism: 23, 0
- Pyrimidine metabolism: 18, 0
- Terpenoid backbone biosynthesis: 15, 0
- Glycine, serine and threonine metabolism: 14, 0
- Arginine and proline metabolism: 13, 0
- Glycolysis / Gluconeogenesis: 11, 0
- Amino sugar and nucleotide sugar metabolism: 11, 0
- Phenylalanine, tyrosine and tryptophan biosynthesis: 10, 0
- Fatty acid biosynthesis: 10, 0
- Tyrosine metabolism: 10, 0
- Aminoacyl-tRNA biosynthesis: 10, 0
- Pantothenate and CoA biosynthesis: 9, 0
- Alanine, aspartate and glutamate metabolism: 9, 0
- Porphyrin and chlorophyll metabolism: 8, 0
- Nicotinate and nicotinamide metabolism: 8, 0
- Lysine biosynthesis: 8, 0
- Thiamine metabolism: 8, 0
- Glyoxylate and dicarboxylate metabolism: 7, 0
- Phenylalanine metabolism: 7, 0
- Butanoate metabolism: 7, 0
- Peptidoglycan biosynthesis: 7, 0
- Riboflavin metabolism: 6, 0
- Citrate cycle (TCA cycle): 6, 0
- Glycerophospholipid metabolism: 6, 0
- Pentose phosphate pathway: 6, 0
- Streptomycin biosynthesis: 6, 0
- Selenocompound metabolism: 6, 0
- Pyruvate metabolism: 5, 0
- Starch and sucrose metabolism: 5, 0
- Histidine metabolism: 5, 0
- Glycerolipid metabolism: 5, 0
- Glutathione metabolism: 4, 0
- One carbon pool by folate: 4, 0
- Primary bile acid biosynthesis: 4, 0
- Phenylpropanoid biosynthesis: 4, 0
- Nitrogen metabolism: 3, 0
- Vitamin B6 metabolism: 3, 0
- D-Glutamine and D-glutamate metabolism: 3, 0
- Synthesis and degradation of ketone bodies: 3, 0
- Propanoate metabolism: 3, 0
- Inositol phosphate metabolism: 3, 0
- Sphingolipid metabolism: 3, 0
- Valine, leucine and isoleucine degradation: 3, 0
- Tryptophan metabolism: 3, 0
- Aminobenzoate degradation: 3, 0
- Chloroalkane and chloroalkene degradation: 3, 0
- Nitrotoluene degradation: 3, 0
- Drug metabolism - cytochrome P450: 3, 0
- Ubiquinone and other terpenoid-quinone biosynthesis: 2, 0
- Carbon fixation in photosynthetic organisms: 2, 0
- Methane metabolism: 2, 0
- Benzoate degradation: 2, 0
- Retinol metabolism: 2, 0
- Fructose and mannose metabolism: 2, 0
- Ascorbate and aldarate metabolism: 2, 0
- Lysine degradation: 2, 0
- Cyanoamino acid metabolism: 2, 0
- Lipopolysaccharide biosynthesis: 2, 0
- adenosylcobalamin biosynthesis II (aerobic): 2, 0
- Drug metabolism - other enzymes: 2, 0
- (aminomethyl)phosphonate degradation: 1, 0
- pyruvate fermentation to acetate and lactate I: 1, 0
- Pentose and glucuronate interconversions: 1, 0
- superoxide radicals degradation: 1, 0
- Carbon fixation pathways in prokaryotes: 1, 0
- D-Alanine metabolism: 1, 0
- S-methyl-5-thio-alpha-D-ribose 1-phosphate degradation II: 1, 0
- beta-Alanine metabolism: 1, 0
- Galactose metabolism: 1, 0
- Sulfur metabolism: 1, 0
- C5-Branched dibasic acid metabolism: 1, 0
- L-lysine biosynthesis I: 1, 0
- arachidonate metabolites biosynthesis: 1, 0
- Folate biosynthesis: 1, 0
- Valine, leucine and isoleucine biosynthesis: 1, 0
- Styrene degradation: 1, 0
- acetyl-CoA fermentation to butanoate II: 1, 0
- Limonene and pinene degradation: 1, 0
- Biosynthesis of ansamycins: 1, 0
- Metabolism of xenobiotics by cytochrome P450: 1, 0
- oxalate degradation II: 1, 0
- Taurine and hypotaurine metabolism: 1, 0
- Fatty Acid Degradation: 1, 0
- Ether lipid metabolism: 1, 0
- Glycosphingolipid biosynthesis - ganglio series: 1, 0
- Penicillin and cephalosporin biosynthesis: 1, 0
- vancomycin resistance I: 1, 0
- Biosynthesis of unsaturated fatty acids: 1, 0
- Geraniol degradation: 1, 0
- enterobacterial common antigen biosynthesis: 1, 0
- superpathway of phospholipid biosynthesis I (bacteria): 1, 0
- Arachidonic acid metabolism: 1, 0
- ATP biosynthesis: 1, 0
- L-leucine degradation I: 1, 0

Biomass reaction Biomass_Bacteria: 54.613 H2O + 59.98 ATP + 0.001787 NAD + 4.5e-05 NADH + 0.000335 NADPH + 0.000112 NADP + 0.000168 CoA + 0.01128 NH3 + 0.000223 FAD + 0.000223 Pyridoxal phosphate + 0.000223 S-Adenosyl-L-methionine + 0.000279 Acetyl-CoA + 0.2557 L-Glutamate + 0.000223 Heme + 0.003008 Mn2+ + 0.5953 Glycine + 0.003008 Zn2+ + 0.4991 L-Alanine + 0.2091 GTP + 0.3334 L-Lysine + 0.2342 L-Aspartate + 0.000223 GSH + 0.00376 Sulfate + 0.2874 L-Arginine + 0.1298 CTP + 0.2557 L-Glutamine + 0.2097 L-Serine + 0.000223 TPP + 0.003008 Cu2+ + 0.1493 L-Methionine + 0.1401 UTP + 0.004512 Ca2+ + 0.05523 L-Tryptophan + 0.18 L-Phenylalanine + 0.134 L-Tyrosine + 3.1e-05 Malonyl-CoA + 9.8e-05 Succinyl-CoA + 0.08899 L-Cysteine + 0.000223 Tetrahydrofolate + 0.004512 Cl- + 0.4378 L-Leucine + 0.02481 dATP + 0.03327 Putrescine + 0.0921 L-Histidine + 0.000223 5-10-Methylenetetrahydrofolate + 0.2148 L-Proline + 0.2342 L-Asparagine + 0.003008 Co2+ + 0.4119 L-Valine + 0.2465 L-Threonine + 0.000223 10-Formyltetrahydrofolate + 0.000223 Chorismate + 0.000223 Riboflavin + 0.02561 dGTP + 0.007519 Mg + 0.006744 Spermidine + 0.2823 L-Isoleucine + 0.000223 5-Methyltetrahydrofolate + 0.02561 dCTP + 0.02481 TTP + 0.000223 Siroheme + 5.5e-05 Bactoprenyl diphosphate + 0.006767 Fe2+ + 0.006767 fe3 + 0.001345 two linked disacharide tripeptide murein units (uncrosslinked, middle of chain) + 0.000605 two disacharide linked murein units, tripeptide crosslinked tetrapeptide (A2pm->D-ala) (middle of chain) + 0.005381 two linked disacharide tetrapeptide murein units (uncrosslinked, middle of chain) + 0.005448 two disacharide linked murein units, tetrapeptide corsslinked tetrapeptide (A2pm->D-ala) (middle of chain) + 0.000673 three disacharide linked murein units (tetrapeptide crosslinked tetrapeptide (A2pm->D-ala) & tetrapeptide corsslinked tetrapeptide (A2pm->D-ala)) (middle of chain) => 59.81 ADP + 58.8062 Phosphate + 0.7498 PPi + 59.81 H+ + Biomass